# Amino acid metabolism > degradation > cysteine > mercaptopyruvate sulfurtransferase

Organism: Cyanidioschyzon merolae
Source: MapMan bin assignment (Mercator4 X4, Ensembl Plants 39)

Genes assigned to this bin (1):
- CYME_CMF047C (probable mercaptopyruvate sulfurtransferase)

Identifier: 4.2.6.1
Parent bin: Amino acid metabolism > degradation > cysteine
